KBase model GCF_000025685.1: Pantothenate and CoA biosynthesis
Organism: Haloferax volcanii DS2
11 reactions and 8 genes.
The model file names no subsystems; reactions are grouped by the subsystem or pathway that their identifiers have in BiGG, VMH, KEGG or MetaCyc, so a group may be only a fragment of its pathway.

1. ATP:pantothenate 4'-phosphotransferase, EC 2.7.1.33
   ATP + PAN ⇌ ADP + H+ + 4-phosphopantothenate  (cytosol)
   Genes: HVO_RS07945

2. (R)-4'-Phosphopantothenate:L-cysteine ligase, EC 6.3.2.5
   CTP + L-Cysteine + 4-phosphopantothenate → PPi + CMP + 2 H+ + (R)-4'-Phosphopantothenoyl-L-cysteine  (cytosol)
   Genes: coaBC

3. N-[(R)-4'-Phosphopantothenoyl]-L-cysteine carboxy-lyase, EC 4.1.1.36
   H+ + (R)-4'-Phosphopantothenoyl-L-cysteine → CO2 + Phosphopantetheine  (cytosol)
   Genes: coaBC

4. ATP:pantetheine-4'-phosphate adenylyltransferase, EC 2.7.7.3
   ATP + Phosphopantetheine ⇌ PPi + Dephospho-CoA  (cytosol)
   Genes: HVO_RS12710

5. ATP:dephospho-CoA 3'-phosphotransferase, EC 2.7.1.24
   ATP + Dephospho-CoA → ADP + CoA + H+  (cytosol)
   Genes: HVO_RS05315

6. (R)-4'-Phosphopantothenate:L-cysteine ligase, EC 6.3.2.5, 6.3.2.51
   ATP + L-Cysteine + 4-phosphopantothenate → PPi + AMP + 2 H+ + (R)-4'-Phosphopantothenoyl-L-cysteine  (cytosol)
   Genes: coaBC

7. (R)-Pantoate:NADP+ 2-oxidoreductase, EC 1.1.1.169
   NADP + Pantoate ⇌ NADPH + H+ + 2-Dehydropantoate  (cytosol)
   Genes: ilvC or HVO_RS05025

8. 5,10-Methylenetetrahydrofolate:3-methyl-2-oxobutanoate hydroxymethyltransferase, EC 2.1.2.11
   H2O + 3-Methyl-2-oxobutanoate + 5-10-Methylenetetrahydrofolate ⇌ Tetrahydrofolate + 2-Dehydropantoate  (cytosol)
   Genes: panB

9. 2,3-Dihydroxy-3-methylbutanoate:NADP+ oxidoreductase (isomerizing), EC 1.1.1.86
   NADPH + H+ + ALCTT ⇌ NADP + 2,3-Dihydroxy-isovalerate  (cytosol)
   Genes: ilvC

10. 2,3-Dihydroxy-3-methylbutanoate hydro-lyase, EC 4.2.1.9
   2,3-Dihydroxy-isovalerate → H2O + 3-Methyl-2-oxobutanoate  (cytosol)
   Genes: ilvD

11. CoA:apo-[acyl-carrier-protein] pantetheinephosphotransferase, EC 2.7.8.-, 2.7.8.7
   CoA + apo-ACP → Adenosine 3-5-bisphosphate + ACP  (cytosol)

Genes: coaBC, ilvD, HVO_RS05315, HVO_RS12710, HVO_RS07945, ilvC, HVO_RS05025, panB